Paraburkholderia_fungorum_MAG_05__testmultiplegenomes_RAST_fbamodel_SEED_model (TheMEMOLab/SalmonMicrobialGenomeAtlas_SMGA): Vitamin B6 metabolism
Organism: Paraburkholderia fungorum
10 reactions and 8 genes.
The model file names no subsystems; reactions are grouped by the subsystem or pathway that their identifiers have in BiGG, VMH, KEGG or MetaCyc, so a group may be only a fragment of its pathway.

1. pyridoxine 5'-phosphate synthase (rxn04070_c0), EC 2.6.99.2
   1-deoxy-D-xylulose5-phosphate + 3-Amino-2-oxopropyl phosphate -> 2 H2O + Phosphate + H+ + Pyridoxine phosphate  (cytosol_0)
   Genes: Paraburkholderia_fungorum_MAG_05__testmultiplegenomes.RAST.CDS.4429

2. Pyridoxine 5-phosphate:oxygen oxidoreductase (deaminating) (rxn00209_c0), EC 1.4.3.5
   O2 + Pyridoxine phosphate -> Pyridoxal phosphate + H2O2  (cytosol_0)
   Genes: Paraburkholderia_fungorum_MAG_05__testmultiplegenomes.RAST.CDS.5085

3. NAD-dependent threonine 4-phosphate dehydrogenase (rxn03951_c0), EC 1.1.1.262
   NAD + 4-(Phosphonooxy)-threonine <-> NADH + H+ + 2-Amino-3-oxo-4-phosphonooxybutyrate  (cytosol_0)
   Genes: Paraburkholderia_fungorum_MAG_05__testmultiplegenomes.RAST.CDS.9518 or Paraburkholderia_fungorum_MAG_05__testmultiplegenomes.RAST.CDS.4888

4. Pyridoxine:NADP+ 4-oxidoreductase (rxn01249_c0), EC 1.1.1.65
   NADP + Pyridoxol <-> NADPH + H+ + Pyridoxal  (cytosol_0)
   Genes: Paraburkholderia_fungorum_MAG_05__testmultiplegenomes.RAST.CDS.5902

5. ATP:pyridoxal 5'-phosphotransferase (rxn00124_c0), EC 2.7.1.35
   ATP + Pyridoxal -> ADP + Pyridoxal phosphate + H+  (cytosol_0)
   Genes: Paraburkholderia_fungorum_MAG_05__testmultiplegenomes.RAST.CDS.6910

6. O-Phospho-4-hydroxy-L-threonine phospho-lyase (adding water) (rxn03446_c0), EC 4.2.3.1
   H2O + 4-(Phosphonooxy)-threonine -> Phosphate + 4-Hydroxy-L-threonine  (cytosol_0)
   Genes: Paraburkholderia_fungorum_MAG_05__testmultiplegenomes.RAST.CDS.458

7. ATP pyridoxine 5 phosphotransferase (rxn01396_c0), EC 2.7.1.-, 2.7.1.35
   ATP + Pyridoxol -> ADP + H+ + Pyridoxine phosphate  (cytosol_0)
   Genes: Paraburkholderia_fungorum_MAG_05__testmultiplegenomes.RAST.CDS.6910

8. ATP:pyridoxal 5'-phosphotransferase (rxn01807_c0), EC 2.7.1.35
   ATP + PM -> ADP + H+ + Pyridoxamine phosphate  (cytosol_0)
   Genes: Paraburkholderia_fungorum_MAG_05__testmultiplegenomes.RAST.CDS.6910

9. Pyridoxamine-5'-phosphate:oxygen oxidoreductase (deaminating) (rxn00208_c0), EC 1.4.3.5
   H2O + O2 + Pyridoxamine phosphate -> NH3 + Pyridoxal phosphate + H2O2  (cytosol_0)
   Genes: Paraburkholderia_fungorum_MAG_05__testmultiplegenomes.RAST.CDS.5085

10. O-Phospho-4-hydroxy-L-threonine:2-oxoglutarate aminotransferase (rxn03445_c0), EC 2.6.1.52
   2-Oxoglutarate + 4-(Phosphonooxy)-threonine <-> L-Glutamate + 2-Oxo-3-hydroxy-4-phosphobutanoate  (cytosol_0)
   Genes: Paraburkholderia_fungorum_MAG_05__testmultiplegenomes.RAST.CDS.4206